Pathway: Bacterial secretion system - Brevibacillus agri
KEGG pathway bagr03070
Organism: Brevibacillus agri (Prokaryotes > Bacteria > Bacilli > Brevibacillus)
Genes are placed on KEGG's reference pathway by orthology. The organism may not use every step.
Only part of this genome's gene assignments is listed here.
Class: Environmental Information Processing > Membrane transport

[Genes]
- secD (BA6348_19595): preprotein translocase subunit SecD [K03072]
- tatC (BA6348_01785): sec-independent protein translocase protein TatC [K03118]
- tatC (BA6348_26080): sec-independent protein translocase protein TatC [K03118]
- yajC (BA6348_19625): preprotein translocase subunit YajC [K03210]
- BA6348_03000: preprotein translocase YidC [K03217]
